L-lysine degradation via saccharopine pathway in Candidatus Odyssella acanthamoebae

Class: Amino-acid degradation. Proteins placed by automatic annotation (unreviewed entries).

Sub-pathway: glutaryl-CoA from L-lysine
Step 6 of 6: dihydrolipoyllysine-residue succinyltransferase (EC 2.3.1.61). Genes: ID47_01815 (A0A077AVQ3)
  N(6)-[(R)-dihydrolipoyl]-L-lysyl-[protein] + succinyl-CoA = N(6)-[(R)-S(8)-succinyldihydrolipoyl]-L-lysyl-[protein] + CoA [RHEA:15213]
